# Glycine, serine and threonine metabolism - Macaca thibetana thibetana (Pere David's macaque)
KEGG pathway mthb00260
Organism: Macaca thibetana thibetana (Pere David's macaque) (Eukaryotes > Animals > Mammals > Primates)
Projected from a reference pathway through KEGG orthologs, so not all of it need apply to this organism.
Class: Metabolism > Amino acid metabolism

[Serine biosynthesis, glycerate-3P => serine (module M00020, complete in this genome)]
1. 3-Phospho-D-glycerate <=> 3-Phosphonooxypyruvate. 3-Phospho-D-glycerate + NAD+ <=> 3-Phosphonooxypyruvate + NADH + H+ (R01513, EC 1.1.1.95). Catalysed by D-3-phosphoglycerate dehydrogenase / 2-oxoglutarate reductase: PHGDH (126930998).
2. 3-Phosphonooxypyruvate <=> O-Phospho-L-serine. O-Phospho-L-serine + 2-Oxoglutarate <=> 3-Phosphonooxypyruvate + L-Glutamate (R04173, EC 2.6.1.52). Catalysed by phosphoserine aminotransferase: PSAT1 (126937576).
3. O-Phospho-L-serine => L-Serine. O-Phospho-L-serine + H2O <=> L-Serine + Orthophosphate (R00582, EC 3.1.3.3). Catalysed by phosphoserine phosphatase: PSPH (126950243), 126950898.

[Betaine biosynthesis, choline => betaine (module M00555, complete in this genome)]
1. Choline => Betaine aldehyde. Choline + Acceptor <=> Betaine aldehyde + Reduced acceptor (R01025, EC 1.1.99.1). Catalysed by choline dehydrogenase: CHDH (126948786).
2. Betaine aldehyde => Betaine. Betaine aldehyde + NAD+ + H2O <=> Betaine + NADH + 2 H+ (R02565, EC 1.2.1.8). Catalysed by aldehyde dehydrogenase family 7 member A1: 126935059, ALDH7A1 (126957101). Alternatively: Betaine aldehyde + NADP+ + H2O <=> Betaine + NADPH + 2 H+ (R02566, EC 1.2.1.8). Catalysed by aldehyde dehydrogenase family 7 member A1: 126935059, ALDH7A1.

[Glycine cleavage system (module M00621, complete in this genome)]
1. Glycine + Lipoylprotein <=> [Protein]-S8-aminomethyldihydrolipoyllysine + CO2 (R03425, EC 1.4.4.2). Catalysed by glycine cleavage system P protein (glycine dehydrogenase): GLDC (126937875).
2. [Protein]-S8-aminomethyldihydrolipoyllysine + Tetrahydrofolate <=> Dihydrolipoylprotein + 5,10-Methylenetetrahydrofolate + Ammonia (R04125, EC 2.1.2.10). Catalysed by glycine cleavage system T protein (aminomethyltransferase): AMT (126948696).
3. Dihydrolipoylprotein => Lipoylprotein. Dihydrolipoylprotein + NAD+ <=> Lipoylprotein + NADH + H+ (R03815, EC 1.8.1.4). Catalysed by dihydrolipoyl dehydrogenase: DLD (126951226).
4. From the substrate of step 2: Glycine + Tetrahydrofolate => Ammonia + 5,10-Methylenetetrahydrofolate. Glycine + Tetrahydrofolate + NAD+ <=> 5,10-Methylenetetrahydrofolate + Ammonia + CO2 + NADH + H+ (R01221, EC 1.4.1.27). Catalysed by glycine cleavage system P protein (glycine dehydrogenase): GLDC; dihydrolipoyl dehydrogenase: DLD; glycine cleavage system T protein (aminomethyltransferase): AMT; glycine cleavage system H protein: 126942104, GCSH (126943980).

[Betaine metabolism, animals, betaine => glycine (module M00974, complete in this genome)]
1. Betaine => N,N-Dimethylglycine. Betaine + L-Homocysteine <=> N,N-Dimethylglycine + L-Methionine (R02821, EC 2.1.1.5). Catalysed by betaine-homocysteine S-methyltransferase: BHMT (126957590).
2. N,N-Dimethylglycine => Sarcosine. N,N-Dimethylglycine + Tetrahydrofolate + Electron-transferring flavoprotein <=> Sarcosine + 5,10-Methylenetetrahydrofolate + Reduced electron-transferring flavoprotein (R01565, EC 1.5.8.4). Catalysed by dimethylglycine dehydrogenase: DMGDH (126957578).
3. Sarcosine => Glycine. Sarcosine + Tetrahydrofolate + Electron-transferring flavoprotein <=> Glycine + 5,10-Methylenetetrahydrofolate + Reduced electron-transferring flavoprotein (R00611, EC 1.5.8.3). Catalysed by sarcosine dehydrogenase: SARDH (126936903).

[Cysteine biosynthesis, homocysteine + serine => cysteine (module M00338, complete in this genome)]
1. L-Serine + L-Homocysteine => L-Cystathionine. L-Serine + L-Homocysteine <=> L-Cystathionine + H2O (R01290, EC 4.2.1.22). Catalysed by cystathionine beta-synthase: CBS (126950623).
2. L-Cystathionine <=> L-Cysteine. L-Cystathionine + H2O <=> L-Cysteine + Ammonia + 2-Oxobutanoate (R01001, EC 4.4.1.1). Catalysed by cystathionine gamma-lyase: CTH (126962981).

[Creatine pathway (module M00047, complete in this genome)]
1. L-Arginine => Guanidinoacetate. L-Arginine + Glycine <=> L-Ornithine + Guanidinoacetate (R00565, EC 2.1.4.1). Catalysed by glycine amidinotransferase: GATM (126959011).
2. Guanidinoacetate => Creatine. S-Adenosyl-L-methionine + Guanidinoacetate <=> S-Adenosyl-L-homocysteine + Creatine (R01883, EC 2.1.1.2). Catalysed by guanidinoacetate N-methyltransferase: GAMT (126942750).
3. Creatine => Phosphocreatine. ATP + Creatine <=> ADP + Phosphocreatine (R01881, EC 2.7.3.2). Catalysed by creatine kinase: CKMT2 (126957585), CKB (126959420), 126959847, 126959848; creatine kinase M-type: CKM (126943477).
4. Phosphocreatine => Creatinine. Phosphocreatine <=> Creatinine + Orthophosphate (R07420). Non-enzymatic.

[Further reactions]
* Sarcosine => Glycine. Sarcosine + H2O + Oxygen <=> Glycine + Formaldehyde + Hydrogen peroxide (R00610, EC 1.5.3.1). Catalysed by sarcosine oxidase / L-pipecolate oxidase: PIPOX (126938769).
* Glycine <=> L-Serine. 5,10-Methylenetetrahydrofolate + Glycine + H2O <=> Tetrahydrofolate + L-Serine (R00945, EC 2.1.2.1). Catalysed by glycine hydroxymethyltransferase: SHMT2 (126930381), SHMT1 (126939038), 126949019.
* L-Serine => Pyruvate. L-Serine <=> Pyruvate + Ammonia (R00220, EC 4.3.1.17, 4.3.1.19). Catalysed by L-serine/L-threonine ammonia-lyase: SDSL (126931488), SDS (126931491).
* Glycine => Glyoxylate. Glycine + H2O + Oxygen <=> Glyoxylate + Ammonia + Hydrogen peroxide (R00366, EC 1.4.3.3). Catalysed by D-amino-acid oxidase: DAO (126931490).
* Glycine <=> Sarcosine. S-Adenosyl-L-methionine + Glycine <=> S-Adenosyl-L-homocysteine + Sarcosine (R00367, EC 2.1.1.20). Catalysed by glycine N-methyltransferase: GNMT (126952406).
* Glycine <=> L-2-Amino-3-oxobutanoic acid. Acetyl-CoA + Glycine <=> CoA + L-2-Amino-3-oxobutanoic acid (R00371, EC 2.3.1.29). Catalysed by glycine C-acetyltransferase: GCAT (126963729).
* Aminoacetone => Methylglyoxal. Aminoacetone + H2O + Oxygen <=> Methylglyoxal + Ammonia + Hydrogen peroxide (R02529, EC 1.4.3.21, 1.4.3.4). Catalysed by monoamine oxidase: 126945545, MAOB (126945577); primary-amine oxidase: 126938307, AOC3 (126938432), AOC2 (126938433).
* Glycine <=> Glyoxylate. Glycine + 2-Oxoglutarate <=> Glyoxylate + L-Glutamate (R00372, EC 2.6.1.44). Catalysed by alanine-glyoxylate transaminase / (R)-3-amino-2-methylpropionate-pyruvate transaminase: AGXT2 (126956688); alanine-glyoxylate transaminase / serine-glyoxylate transaminase / serine-pyruvate transaminase: AGXT (126932817).
* Glycine => 5-Aminolevulinate. Succinyl-CoA + Glycine <=> 5-Aminolevulinate + CoA + CO2 (R00830, EC 2.3.1.37). Catalysed by 5-aminolevulinate synthase: ALAS2 (126946511).
* L-Threonine => 2-Oxobutanoate. L-Threonine <=> 2-Oxobutanoate + Ammonia (R00996, EC 4.3.1.19). Catalysed by L-serine/L-threonine ammonia-lyase: SDSL, SDS.
* L-Threonine => L-2-Amino-3-oxobutanoic acid. L-Threonine + NAD+ <=> L-2-Amino-3-oxobutanoic acid + NADH + H+ (R01465, EC 1.1.1.103). Catalysed by threonine 3-dehydrogenase: 126961070.
* L-Serine <=> Hydroxypyruvate. L-Serine + Pyruvate <=> Hydroxypyruvate + L-Alanine (R00585, EC 2.6.1.51). Catalysed by alanine-glyoxylate transaminase / serine-glyoxylate transaminase / serine-pyruvate transaminase: AGXT.
* L-Serine <=> Glycine. L-Serine + Glyoxylate <=> Hydroxypyruvate + Glycine (R00588, EC 2.6.1.45). Catalysed by alanine-glyoxylate transaminase / serine-glyoxylate transaminase / serine-pyruvate transaminase: AGXT.
* L-Serine <=> D-Serine (R00589, EC 5.1.1.18). Catalysed by serine racemase: SRR (126938874).
* L-Serine => L-Cysteine. L-Serine + Hydrogen sulfide <=> L-Cysteine + H2O (R00891, EC 4.2.1.22). Catalysed by cystathionine beta-synthase: CBS.
* D-Glycerate <=> Hydroxypyruvate. D-Glycerate + NAD+ <=> Hydroxypyruvate + NADH + H+ (R01388, EC 1.1.1.81). Catalysed by glyoxylate/hydroxypyruvate reductase: GRHPR (126938074).
* D-Glycerate <=> Hydroxypyruvate. D-Glycerate + NADP+ <=> Hydroxypyruvate + NADPH + H+ (R01392, EC 1.1.1.79, 1.1.1.81). Catalysed by glyoxylate/hydroxypyruvate reductase: GRHPR.
* D-Glycerate => 2-Phospho-D-glycerate. D-Glycerate + ATP <=> 2-Phospho-D-glycerate + ADP (R08572, EC 2.7.1.165). Catalysed by glycerate 2-kinase: GLYCTK (126948668).
* 2-Phospho-D-glycerate <=> 3-Phospho-D-glycerate (R01518, EC 5.4.2.11). Catalysed by 2,3-bisphosphoglycerate-dependent phosphoglycerate mutase: 126932703, 126938093, 126944249, PGAM2 (126950176), PGAM1 (126962091), 126963856; bisphosphoglycerate/phosphoglycerate mutase: BPGM (126949690).

[Modules complete in this genome]
* Serine biosynthesis, glycerate-3P => serine (M00020)
* Cysteine biosynthesis, homocysteine + serine => cysteine (M00338)
* Creatine pathway (M00047)
* Betaine biosynthesis, choline => betaine (M00555)
* Glycine cleavage system (M00621)
* Betaine metabolism, animals, betaine => glycine (M00974)
